Organism: Olea europaea
Source: MapMan bin assignment (PLAZA 5.0)

Genes assigned to this bin (1):
- Oeu051991.1

MapMan bin: Protein biosynthesis > ribosome biogenesis > large ribosomal subunit (LSU) > LSU processome > pre-60S ribosomal subunit nuclear export > NOC export complexes > component NOC3
Identifier: 17.1.2.2.2.1.3
Parent bin: Protein biosynthesis > ribosome biogenesis > large ribosomal subunit (LSU) > LSU processome > pre-60S ribosomal subunit nuclear export > NOC export complexes
